Organism: Burkholderia mallei ATCC 23344. Proteins placed by automatic annotation (unreviewed entries).

Sub-pathway: 2-hydroxy-3-oxobutyl phosphate from D-ribulose 5-phosphate
Step 1 of 1: 3,4-dihydroxy-2-butanone-4-phosphate synthase (EC 4.1.99.12). Genes: ribB (BMA0230, A0A0H2WGT4), ribBA (BMA2145, A0A0H2WK52)
  D-ribulose 5-phosphate = (2S)-2-hydroxy-3-oxobutyl phosphate + formate + H(+) [RHEA:18457]

Sub-pathway: 5-amino-6-(D-ribitylamino)uracil from GTP
Step 1 of 4: GTP cyclohydrolase II (EC 3.5.4.25). Genes: toxB (BMAA1048, A0A0H2WBX1)
  GTP + 4 H2O = 2,5-diamino-6-hydroxy-4-(5-phosphoribosylamino)-pyrimidine + formate + 2 phosphate + 3 H(+) [RHEA:23704]
Step 2 of 4: diaminohydroxyphosphoribosylaminopyrimidine deaminase (EC 3.5.4.26); 5-amino-6-(5-phosphoribosylamino)uracil reductase (EC 1.1.1.193). Genes: ribD (BMA2143, A0A0H2WLC2)
  2,5-diamino-6-hydroxy-4-(5-phosphoribosylamino)-pyrimidine + H2O + H(+) = 5-amino-6-(5-phospho-D-ribosylamino)uracil + NH4(+) [RHEA:21868]
  5-amino-6-(5-phospho-D-ribitylamino)uracil + NADP(+) = 5-amino-6-(5-phospho-D-ribosylamino)uracil + NADPH + H(+) [RHEA:17845]

Pathway: riboflavin biosynthesis (cofactor biosynthesis) in Burkholderia mallei ATCC 23344.
